MapMan bin: Cell cycle organisation > mitosis and meiosis > chromatin condensation > condensin I/II complex > component CAP-E2/SMC2
Species: Magnolia biondii
Database: MapMan bin assignment (PLAZA 5.0)
Identifier: 13.3.1.1.2
Parent bin: Cell cycle organisation > mitosis and meiosis > chromatin condensation > condensin I/II complex

Genes assigned to this bin (2):
- MBI08_g12687_MAGBIO
- MBI15_g05590_MAGBIO
